Target: Ppil1
Organism: Rattus norvegicus (translated from human by orthology)
Evidence: text mining, prediction, high-throughput screens or automatic expansion of pathway diagrams; not curated as such by hand
Identifier: Q4KLI4

Text-mined or predicted regulation:
Transcription factors without a cited paper, each regulates transcription of Ppil1: A6JL60 [ENCODE-proximal]; Egr1, Esr1, Fos, Mitf [PAZAR, DoRothEA confidence D]; Nfya [ReMap, DoRothEA confidence D]